Organism: Desulfomicrobium apsheronum. Proteins placed by automatic annotation (unreviewed entries).

Member: 3-deoxy-8-phosphooctulonate synthase (EC 2.5.1.55). Genes: kdsA (SAMN04488082_10698, A0A1I3TX96)
  D-arabinose 5-phosphate + phosphoenolpyruvate + H2O = 3-deoxy-alpha-D-manno-2-octulosonate-8-phosphate + phosphate [RHEA:14053]

Pathway: lipopolysaccharide biosynthesis (bacterial outer membrane biogenesis) in Desulfomicrobium apsheronum.
